A pathway in Pan troglodytes.

How the pathway is wired (the order is not curated; it follows the arrows of the diagram):
1. degradation leads to Na
2. Ca c h a n n e l is converted to [Ca²⁺+]i
3. [Ca²⁺+]i leads to PLA2G4A
4. [Ca²⁺+]i leads to [Cell proliferation]
5. PLCG1 stimulates PIP2[4',5']
6. PIP2[4',5'] is converted to DAG
7. PIP2[4',5'] is converted to IP3
8. IP3 binds [Ca²⁺+]i
9. SRC stimulates VAV2
10. SRC stimulates TIAM1
11. VAV2 stimulates RAC1
12. RAC1 stimulates PAK1
13. RAC1 stimulates ARFIP2
14. PAK1 leads to [Lamellipodia formation]
15. [Lamellipodia formation] leads to [Cell migration]
16. ARFIP2 leads to [Lamellipodia formation]
17. TIAM1 stimulates RAC1
18. GRB2:SOS1:SHC1 complex -- HRAS
19. HRAS stimulates RAF1
20. RAF1 stimulates MAP2K1
21. MAP2K1 stimulates MAP3K1
22. MAP2K1 stimulates ERK1/2 (MAPK3, MAPK1) (inhibited by cAMP)
23. MAP3K1 stimulates MAP2K4
24. MAP2K4 stimulates MAPK8
25. MAPK8 stimulates JUN [nucleus]
26. ERK1/2 (MAPK3, MAPK1) stimulates ELK1 [nucleus]
27. PIK3R1 stimulates Na+/H+ e x c h a n g e r
28. PIK3R1 stimulates RHOA
29. PIK3R1 stimulates [Akt pathway]
30. PIK3R1 stimulates VAV1
31. PIK3R1 stimulates RAC1
32. RHOA leads to [Actin, stress fibers and adhesion]
33. [Actin, stress fibers and adhesion] leads to [Cell migration]
34. [Akt pathway] stimulates CHUK
35. CHUK stimulates NFKB1
36. NFKB1 leads to NFKB1 [nucleus]
37. VAV1 stimulates CDC42
38. CDC42 stimulates WASL
39. WASL leads to [Filopodia formation]
40. [Filopodia formation] leads to [Cell migration]
41. RASA1 stimulates HRAS
42. degradation leads to H⁺
43. Phospholipid (containing arachidonic acid) is converted to Arachidonic acid
44. Arachidonic acid leads to MT-CO2 (COX2)
45. MT-CO2 (COX2) stimulates PGI2
46. PGI2 stimulates cAMP
47. STAT1 stimulates STAT1
48. STAT1 stimulates P; P (STAT3:STAT1 complex)
49. P; P (STAT3:STAT1 complex) stimulates P; P (STAT3:STAT1 complex)
50. STAT3 stimulates STAT3
51. STAT3 stimulates P; P (STAT3:STAT1 complex)
52. NFKBIA leads to [Degradation]

Also drawn, without a connecting line: P (PTPN11 (LOC104001066)); P (JAK1); PDGFB; PDGFRB; SRF [nucleus]; FOS [nucleus]

Members (40): GRB2, STAT1, STAT3, NFKB1, JUN, RASA1, LOC104001066, SOS1, RAF1, PDGFRB, MAPK8, SHC1, MAPK3, MAP2K4, PLCG1, PDGFA, MAPK1, MAP3K1, PDGFB, MAP2K1, HRAS, JAK1, COX2, PLA2G4A, ELK1, FOS, SRF, PIK3R1, SRC, TIAM1, VAV2, RAC1, RHOA, ARFIP2, PAK1, VAV1, CDC42, WASL, CHUK, NFKBIA

Compounds: cAMP (HMDB0000058), DAG (LIPID MAPS LMGL02010000), PGI2 (HMDB0001335), IP3 (CHEBI:16595), PIP2[4',5'] (LIPID MAPS LMGP08010003), Ca²⁺ (CHEBI:29108), Phospholipid (containing arachidonic acid) (CHEBI:16247), [Ca²⁺+]i (CHEBI:29108), Arachidonic acid (HMDB0001043), H⁺ (CHEBI:15378), Na (CHEBI:29101)

This is the pathway: PDGF pathway
Pan troglodytes pathway, WikiPathways WP2526
This pathway was inferred from Homo sapiens pathway WP2526.gpml (WP2526_r140649) with a 92.0% conversion rate.
Classified as: platelet-derived growth factor signaling pathway; Jak-Stat signaling pathway; cancer

PDGF belongs to the PDGF/VEGF (vascular endothelial growth factor) family, which is characterized by eight strictly conserved cysteine residues with similar spacing in between (Joukov et al., 1997; Heldin and Westermark, 1999). The A-, B-, C-, and D-chain genes of PDGF are localized to the chromosomes 7p22, 22q13, 4q31, and 11q22, respectively, and their expression is independently regulated. Two forms of the PDGF A-chain, containing 196 and 211 amino acid residues resulting from differential splicing of the transcript, are synthesized, dimerized, proteolytically processed in the Nterminus, and secreted from the cell as a ~30 kDa dimer. The PDGF B chain encoding 241 amino acid residues is dimerized, processed by additional proteolysis, and secreted as a 24 kDa dimer. The homodimers PDGF AA, BB, and the heterodimer AB contain three intrachain disulfide bonds.


Proteins on this pathway have targeted assays available via the CPTAC Assay Portal.

Linked pathways: Cell proliferation; Filopodia formation; Actin, stress fibers and adhesion; Lamellipodia formation; Cell migration; Akt pathway; Degradation
Notes on components:
- JUN: Synonyms: AP-1, c-Jun
- PTPN11 (LOC104001066): Synonym: SH-PTP2
- MAPK8: Synonym: JNK1
- MAP2K4: Synonym: JNKK1
- MAP3K1: Synonym: MEKK1
- MAP2K1: Originally: MP2K1 (MEK 1)
- HRAS: Synonyms: H-Ras-1, Ras
- PLA2G4A: Synonym: cPLA2
- FOS: Synonym: c-Fos
- SRC: Synonym: c-Src
- ARFIP2: Synonym: Por1
- NFKBIA: Synonym: IkB alpha
Literature for components:
- P D G F A (PDGFA): PMID 2841963, 2546599, 2557116, 2545232, 1755382, 1661577, 22512244, 21769672, 20657170, 18483217
References:
- Antoniades HN (1991) PDGF: a multifunctional growth factor. Baillieres Clin Endocrinol Metab. PMID 1661577
- Farooqi AA et al. (2011) PDGF: the nuts and bolts of signalling toolbox. Tumour Biol. PMID 21769672
- Heldin CH et al. (1988) Structural and functional aspects of platelet-derived growth factor. Br J Cancer. PMID 2841963
- Claesson-Welsh L et al. (1989) Platelet-derived growth factor. Three isoforms that bind to two distinct cell surface receptors. Acta Oncol. PMID 2545232
- Heldin CH (2012) Autocrine PDGF stimulation in malignancies. Ups J Med Sci. PMID 22512244
- Smith CL et al. (2010) PDGF function in diverse neural crest cell populations. Cell Adh Migr. PMID 20657170
- Kawahara RS et al. (1991) PDGF and the small inducible gene (SIG) family: roles in the inflammatory response. Adv Exp Med Biol. PMID 1755382
- Andrae J et al. (2008) Role of platelet-derived growth factors in physiology and medicine. Genes Dev. PMID 18483217
- Hannink M et al. (1989) Structure and function of platelet-derived growth factor (PDGF) and related proteins. Biochim Biophys Acta. PMID 2546599
- Heldin CH et al. (1989) Platelet-derived growth factors: a family of isoforms that bind to two distinct receptors. Br Med Bull. PMID 2557116